Urea degradation in Sinomonas atrocyanea

Class: Nitrogen metabolism. Proteins placed by automatic annotation (unreviewed entries).

Sub-pathway: CO(2) and NH(3) from urea (urease route)
Step 1 of 1: urease (EC 3.5.1.5). Genes: ureA (SA2016_0123, A0A126ZUJ0), ureB (SA2016_0124, A0A126ZUJ5), ureC (SA2016_0125, A0A126ZUL2)
  urea + 2 H2O + H(+) = hydrogencarbonate + 2 NH4(+) [RHEA:20557]
